Lanosterol biosynthesis in Acinonyx jubatus

Class: Terpene metabolism. Proteins placed by automatic annotation (unreviewed entries).

Sub-pathway: lanosterol from farnesyl diphosphate
Step 1 of 3: squalene synthase (EC 2.5.1.21). Genes: FDFT1 (A0A6I9ZRT0)
  2 (2E,6E)-farnesyl diphosphate + NADPH + H(+) = squalene + 2 diphosphate + NADP(+) [RHEA:32295]
  2 (2E,6E)-farnesyl diphosphate + NADH + H(+) = squalene + 2 diphosphate + NAD(+) [RHEA:32299]
  presqualene diphosphate + NADH + H(+) = squalene + diphosphate + NAD(+) [RHEA:22228]
  2 (2E,6E)-farnesyl diphosphate = presqualene diphosphate + diphosphate [RHEA:22672]
  presqualene diphosphate + NADPH + H(+) = squalene + diphosphate + NADP(+) [RHEA:22232]
Step 1 of 3: squalene synthase (EC 2.5.1.21). Genes: FDFT1 (A0A6J2A9U1)
  2 (2E,6E)-farnesyl diphosphate + NADH + H(+) = squalene + 2 diphosphate + NAD(+) [RHEA:32299]
  2 (2E,6E)-farnesyl diphosphate + NADPH + H(+) = squalene + 2 diphosphate + NADP(+) [RHEA:32295]
  presqualene diphosphate + NADPH + H(+) = squalene + diphosphate + NADP(+) [RHEA:22232]
  presqualene diphosphate + NADH + H(+) = squalene + diphosphate + NAD(+) [RHEA:22228]
  2 (2E,6E)-farnesyl diphosphate = presqualene diphosphate + diphosphate [RHEA:22672]
Step 2 of 3: squalene monooxygenase (EC 1.14.14.17). Genes: SQLE (A0A6J0A7Z7)
  squalene + reduced [NADPH--hemoprotein reductase] + O2 = (S)-2,3-epoxysqualene + oxidized [NADPH--hemoprotein reductase] + H2O + H(+) [RHEA:25282]
